EMBL GEMs Sneathiella glossodoripedis JCM 23214: Histidine metabolism
Organism: Sneathiella glossodoripedis JCM 23214
15 reactions and 14 genes.
The model file names no subsystems; reactions are grouped by the subsystem or pathway that their identifiers have in BiGG, VMH, KEGG or MetaCyc, so a group may be only a fragment of its pathway.

1. Allantoate amidinohydrolase  reversible, EC 3.5.3.4
   Allantoate + H2O ⇌ (-)-Ureidoglycolate + Urea  (cytosol)
   Genes: WP_025899656.1

2. Histidinol-phosphatase, EC 3.1.3.15
   H2O + L-Histidinol phosphate → L-Histidinol + Phosphate  (cytosol)
   Genes: WP_025897572.1 or WP_025897655.1 or WP_025898129.1

3. Histidinol dehydrogenase, EC 1.1.1.23
   H2O + L-Histidinol + 2 NAD+ → 3 H+ + L-Histidine + 2 NADH  (cytosol)

4. Histidase r, EC 4.3.1.3
   L-Histidine → Ammonium + Urocanate  (cytosol)
   Genes: WP_025898903.1

5. Urocanase, EC 4.2.1.49
   H2O + Urocanate → 4-Imidazolone-5-propanoate  (cytosol)
   Genes: WP_025898902.1

6. Imidazolonepropionase, EC 3.5.2.7
   H2O + 4-Imidazolone-5-propanoate → H+ + N-Formimidoyl-L-glutamate  (cytosol)
   Genes: WP_084264780.1

7. FORGLUIH, EC 3.5.3.13
   2 H+ + H2O + N-Formimidoyl-L-glutamate → Ammonia + N-Formyl-L-glutamate  (cytosol)

8. N-Formyl-L-glutamate amidohydrolase, EC 3.5.1.68
   H2O + N-Formyl-L-glutamate → Formate + L-Glutamate + 2 H+  (cytosol)
   Genes: WP_025900154.1

9. Phosphoribosylpyrophosphate synthetase, EC 2.7.6.1
   ATP + Alpha-D-Ribose 5-phosphate ⇌ AMP + H+ + 5-Phospho-alpha-D-ribose 1-diphosphate  (cytosol)
   Genes: WP_025899717.1

10. ATP phosphoribosyltransferase, EC 2.4.2.17
   ATP + 5-Phospho-alpha-D-ribose 1-diphosphate → Diphosphate + 1-(5-Phosphoribosyl)-ATP  (cytosol)
   Genes: WP_025898007.1

11. Phosphoribosyl-ATP pyrophosphatase, EC 3.6.1.31
   H2O + 1-(5-Phosphoribosyl)-ATP → H+ + Diphosphate + 1-(5-Phosphoribosyl)-AMP  (cytosol)
   Genes: WP_025897578.1 or WP_025898581.1

12. Phosphoribosyl-AMP cyclohydrolase, EC 3.5.4.19
   H2O + 1-(5-Phosphoribosyl)-AMP → 1-(5-Phosphoribosyl)-5-[(5-phosphoribosylamino)methylideneamino]imidazole-4-carboxamide  (cytosol)
   Genes: WP_025897578.1 or WP_025898581.1

13. 1-(5-phosphoribosyl)-5-[(5-phosphoribosylamino)methylideneamino)imidazole-4-carboxamide isomerase, EC 5.3.1.16
   1-(5-Phosphoribosyl)-5-[(5-phosphoribosylamino)methylideneamino]imidazole-4-carboxamide ⇌ 5-[(5-phospho-1-deoxyribulos-1-ylamino)methylideneamino]-1-(5-phosphoribosyl)imidazole-4-carboxamide  (cytosol)
   Genes: WP_025897577.1 or WP_025898973.1

14. Imidazole-glycerol-3-phosphate synthase, EC 4.1.3.-
   L-Glutamine + 5-[(5-phospho-1-deoxyribulos-1-ylamino)methylideneamino]-1-(5-phosphoribosyl)imidazole-4-carboxamide → 5-Amino-1-(5-Phospho-D-ribosyl)imidazole-4-carboxamide + D-erythro-1-(Imidazol-4-yl)glycerol 3-phosphate + L-Glutamate + H+  (cytosol)

15. Imidazoleglycerol-phosphate dehydratase, EC 4.2.1.19
   D-erythro-1-(Imidazol-4-yl)glycerol 3-phosphate → H2O + 3-(Imidazol-4-yl)-2-oxopropyl phosphate  (cytosol)
   Genes: WP_025897572.1

Genes: WP_025899656.1, WP_025898007.1, WP_025898903.1, WP_025897572.1, WP_025897655.1, WP_025898129.1, WP_084264780.1, WP_025900154.1, WP_025897578.1, WP_025898581.1, WP_025897577.1, WP_025898973.1, WP_025899717.1, WP_025898902.1